L-threonine biosynthesis in Aulographum hederae CBS 113979

Class: Amino-acid biosynthesis. Proteins placed by automatic annotation (unreviewed entries).

Sub-pathway: L-threonine from L-aspartate
Step 2 of 5: aspartate-semialdehyde dehydrogenase (EC 1.2.1.11). Genes: K402DRAFT_406537 (A0A6G1GSP9)
  L-aspartate 4-semialdehyde + phosphate + NADP(+) = 4-phospho-L-aspartate + NADPH + H(+) [RHEA:24284]
Step 3 of 5: homoserine dehydrogenase (EC 1.1.1.3). Genes: K402DRAFT_330946 (A0A6G1H205)
  L-homoserine + NADP(+) = L-aspartate 4-semialdehyde + NADPH + H(+) [RHEA:15761]
Step 4 of 5: homoserine kinase (EC 2.7.1.39). Genes: K402DRAFT_379820 (A0A6G1GW50)
  L-homoserine + ATP = O-phospho-L-homoserine + ADP + H(+) [RHEA:13985]

Not placed at a step:
Other members. Genes: K402DRAFT_350407 (A0A6G1H8D1)
